Organism: Capsella grandiflora
Source: PlantRegMap
Method: promoter motif matches that lie in conserved elements or pass the FunTFBS conservation filter

Targets with a functional binding site (FunTFBS) (30):
Cagra.2117s0023, Cagra.0147s0001, Cagra.0690s0032, Cagra.0804s0004, Cagra.1960s0006, Cagra.23907s0015, Cagra.0993s0024, Cagra.1968s0044, Cagra.1757s0012, Cagra.12501s0003, Cagra.12501s0002, Cagra.14982s0006, Cagra.0551s0059, Cagra.1504s0022, Cagra.2418s0018, Cagra.0824s0074, Cagra.0096s0030, Cagra.0157s0002, Cagra.11220s0010, Cagra.19594s0003, Cagra.1225s0122, Cagra.0380s0024, Cagra.2636s0016, Cagra.15036s0022, Cagra.2197s0014,
Cagra.1995s0001, Cagra.9490s0018, Cagra.0255s0024, Cagra.2418s0019, Cagra.2471s0010

Targets with a motif in a conserved element (123):
Cagra.1968s0065, Cagra.1695s0024, Cagra.2925s0002, Cagra.0430s0009, Cagra.7053s0023, Cagra.3745s0013, Cagra.1995s0006, Cagra.5641s0006, Cagra.1383s0030, Cagra.0664s0072, Cagra.3706s0052, Cagra.0363s0004, Cagra.2767s0008, Cagra.3364s0011, Cagra.2848s0054, Cagra.5105s0005, Cagra.2236s0010, Cagra.5163s0011, Cagra.1681s0012, Cagra.6170s0017, Cagra.1772s0025, Cagra.2969s0008, Cagra.2098s0012, Cagra.1225s0076, Cagra.8209s0005,
Cagra.10840s0006, Cagra.0255s0035, Cagra.0562s0001, Cagra.8874s0012, Cagra.1013s0048, Cagra.1305s0012, Cagra.2350s0090, Cagra.0812s0015, Cagra.3126s0016, Cagra.0925s0006, Cagra.4006s0009, Cagra.1681s0011, Cagra.7354s0008, Cagra.0568s0089, Cagra.2007s0059, Cagra.0799s0086, Cagra.0925s0005, Cagra.1822s0057, Cagra.1681s0042, Cagra.0684s0015, Cagra.0077s0004, Cagra.0751s0012, Cagra.4222s0015, Cagra.1085s0024, Cagra.3364s0005,
Cagra.6845s0041, Cagra.0363s0003, Cagra.1822s0078, Cagra.0534s0021, Cagra.0248s0035, Cagra.0487s0012, Cagra.2350s0044, Cagra.0612s0073, Cagra.0430s0056, Cagra.0228s0001, Cagra.6942s0036, Cagra.1968s0141, Cagra.1619s0006, Cagra.1535s0019, Cagra.0736s0029, Cagra.2315s0004, Cagra.5961s0001, Cagra.6133s0032, Cagra.0568s0161, Cagra.0716s0003, Cagra.3262s0010, Cagra.0578s0046, Cagra.0205s0004, Cagra.0926s0082, Cagra.0026s0047,
Cagra.2848s0031, Cagra.2622s0001, Cagra.0301s0025, Cagra.2238s0067, Cagra.6857s0003, Cagra.2897s0006, Cagra.1504s0005, Cagra.0836s0001, Cagra.2093s0001, Cagra.4553s0020, Cagra.2383s0002, Cagra.10427s0037, Cagra.0117s0013, Cagra.1642s0029, Cagra.3375s0001, Cagra.5650s0017, Cagra.1961s0052, Cagra.12117s0009, Cagra.1742s0051, Cagra.1968s0120, Cagra.2848s0013, Cagra.23565s0009, Cagra.1226s0081, Cagra.2969s0009, Cagra.21437s0001,
Cagra.0917s0055, Cagra.3821s0002, Cagra.1725s0040, Cagra.24395s0002, Cagra.0753s0013, Cagra.1225s0077, Cagra.0202s0072, Cagra.5650s0016, Cagra.0594s0008, Cagra.4456s0003, Cagra.0381s0001, Cagra.1268s0004, Cagra.10427s0001, Cagra.0301s0063, Cagra.10427s0013, Cagra.0430s0057, Cagra.3706s0061, Cagra.4396s0044, Cagra.0084s0082, Cagra.1209s0016, Cagra.3706s0051, Cagra.2007s0058, Cagra.2238s0068

Regulon: Cagra.28753s0001 targets
